Organism: Tepidanaerobacter acetatoxydans Re1. Proteins placed by automatic annotation (unreviewed entries).

Sub-pathway: protein N(6)-(lipoyl)lysine from lipoate
Step 1 of 2: lipoate--protein ligase (EC 6.3.1.20). Genes: lplJ (TEPIRE1_0799, F4LWM3)
  L-lysyl-[lipoyl-carrier protein] + (R)-lipoate + ATP = N(6)-[(R)-lipoyl]-L-lysyl-[lipoyl-carrier protein] + AMP + diphosphate + H(+) [RHEA:49288]

Pathway: protein lipoylation via exogenous pathway (protein modification) in Tepidanaerobacter acetatoxydans Re1.
